Pathway: Pentose phosphate pathway - Bacterioplanoides sp. SCSIO 12839
KEGG pathway bacz00030
Organism: Bacterioplanoides sp. SCSIO 12839 (Prokaryotes > Bacteria > other Gammaproteobacteria > Bacterioplanoides)
Genes are placed on KEGG's reference pathway by orthology. The organism may not use every step.
Only part of this genome's gene assignments is listed here.
Class: Metabolism > Carbohydrate metabolism

The pentose phosphate pathway is a process of glucose turnover that produces NADPH as reducing equivalents and pentoses as essential parts of nucleotides. There are two different phases in the pathway. One is irreversible oxidative phase in which glucose-6P is converted to ribulose-5P by oxidative decarboxylation, and NADPH is generated. The other is reversible non-oxidative phase in which phosphorylated sugars are interconverted to generate xylulose-5P, ribulose-5P, and ribose-5P. Phosphoribosyl pyrophosphate (PRPP) formed from ribose-5P is an activated compound used in the biosynthesis of histidine and purine/pyrimidine nucleotides. This pathway map also shows the Entner-Doudoroff pathway where 6-P-gluconate is dehydrated and then cleaved into pyruvate and glyceraldehyde-3P.

## Pentose phosphate pathway, non-oxidative phase, fructose-6P => ribose-5P (module M00007, complete in this genome)
(1) D-Fructose 6-phosphate + D-Glyceraldehyde 3-phosphate <=> D-Erythrose 4-phosphate + D-Xylulose 5-phosphate (R01067, EC 2.2.1.1). Catalysed by transketolase: tkt (KFF03_15660).
(2) D-Erythrose 4-phosphate + D-Fructose 6-phosphate <=> Sedoheptulose 7-phosphate + D-Glyceraldehyde 3-phosphate. Sedoheptulose 7-phosphate + D-Glyceraldehyde 3-phosphate <=> D-Erythrose 4-phosphate + D-Fructose 6-phosphate (R08575, EC 2.2.1.2). Catalysed by transaldolase: tal (KFF03_09245).
(3) Sedoheptulose 7-phosphate + D-Glyceraldehyde 3-phosphate <=> D-Ribose 5-phosphate + D-Xylulose 5-phosphate (R01641, EC 2.2.1.1). Catalysed by transketolase: tkt.
(4) D-Xylulose 5-phosphate <=> D-Ribulose 5-phosphate. D-Ribulose 5-phosphate <=> D-Xylulose 5-phosphate (R01529, EC 5.1.3.1). Catalysed by ribulose-phosphate 3-epimerase: rpe (KFF03_13260).
(5) D-Ribulose 5-phosphate <=> D-Ribose 5-phosphate. D-Ribose 5-phosphate <=> D-Ribulose 5-phosphate (R01056, EC 5.3.1.6). Catalysed by ribose 5-phosphate isomerase A: rpiA (KFF03_00655).

## Entner-Doudoroff pathway, glucose-6P => glyceraldehyde-3P + pyruvate (module M00008, complete in this genome)
(1) beta-D-Glucose 6-phosphate => D-Glucono-1,5-lactone 6-phosphate. beta-D-Glucose 6-phosphate + NADP+ <=> D-Glucono-1,5-lactone 6-phosphate + NADPH + H+ (R02736, EC 1.1.1.363, 1.1.1.49). Catalysed by glucose-6-phosphate 1-dehydrogenase: zwf (KFF03_11125).
(2) D-Glucono-1,5-lactone 6-phosphate => 6-Phospho-D-gluconate. D-Glucono-1,5-lactone 6-phosphate + H2O <=> 6-Phospho-D-gluconate (R02035, EC 3.1.1.31). Catalysed by 6-phosphogluconolactonase: pgl (KFF03_11120).
(3) 6-Phospho-D-gluconate => 2-Dehydro-3-deoxy-6-phospho-D-gluconate. 6-Phospho-D-gluconate <=> 2-Dehydro-3-deoxy-6-phospho-D-gluconate + H2O (R02036, EC 4.2.1.12). Catalysed by phosphogluconate dehydratase: edd (KFF03_11115).
(4) 2-Dehydro-3-deoxy-6-phospho-D-gluconate <=> D-Glyceraldehyde 3-phosphate + Pyruvate (R05605, EC 4.1.2.14). Catalysed by 2-dehydro-3-deoxyphosphogluconate aldolase / (4S)-4-hydroxy-2-oxoglutarate aldolase: eda (KFF03_11110).

## Pentose phosphate pathway (Pentose phosphate cycle) (module M00004, partly present)
(1) beta-D-Glucose 6-phosphate => D-Glucono-1,5-lactone 6-phosphate. Reaction R02736 (zwf), as in step 1 of module M00008. Alternatively: beta-D-Glucose 6-phosphate + NAD+ <=> D-Glucono-1,5-lactone 6-phosphate + NADH + H+ (R10907, EC 1.1.1.363). Catalysed by glucose-6-phosphate 1-dehydrogenase: zwf.
(2) D-Glucono-1,5-lactone 6-phosphate => 6-Phospho-D-gluconate. Reaction R02035 (pgl), as in step 2 of module M00008.
(3) 6-Phospho-D-gluconate => D-Ribulose 5-phosphate. Reaction R01528 or R10221.
(4) D-Ribulose 5-phosphate <=> D-Xylulose 5-phosphate. Reaction R01529 (rpe), as in step 4 of module M00007.
(5) From the product of step 3: D-Ribulose 5-phosphate <=> D-Ribose 5-phosphate. Reaction R01056 (rpiA), as in step 5 of module M00007.
(6) D-Ribose 5-phosphate + D-Xylulose 5-phosphate <=> Sedoheptulose 7-phosphate + D-Glyceraldehyde 3-phosphate. Reaction R01641 (tkt), as in step 3 of module M00007.
(7) Sedoheptulose 7-phosphate + D-Glyceraldehyde 3-phosphate <=> D-Erythrose 4-phosphate + D-Fructose 6-phosphate. Reaction R08575 (tal), as in step 2 of module M00007.
(8) D-Erythrose 4-phosphate + D-Xylulose 5-phosphate <=> D-Fructose 6-phosphate + D-Glyceraldehyde 3-phosphate. Reaction R01067 (tkt), as in step 1 of module M00007.
(9) D-Fructose 6-phosphate <=> alpha-D-Glucose 6-phosphate. alpha-D-Glucose 6-phosphate <=> D-Fructose 6-phosphate (R13199, EC 5.3.1.9). Catalysed by glucose-6-phosphate isomerase: pgi (KFF03_02460).
(10) alpha-D-Glucose 6-phosphate <=> beta-D-Glucose 6-phosphate (R02739, EC 5.3.1.9). Catalysed by glucose-6-phosphate isomerase: pgi.

## Further reactions
- D-Fructose 1,6-bisphosphate <=> D-Glyceraldehyde 3-phosphate. D-Fructose 1,6-bisphosphate <=> Glycerone phosphate + D-Glyceraldehyde 3-phosphate (R01068, EC 4.1.2.13). Catalysed by fructose-bisphosphate aldolase, class II: fba (KFF03_13800).
- D-Ribose 5-phosphate <=> 5-Phospho-alpha-D-ribose 1-diphosphate. ATP + D-Ribose 5-phosphate <=> AMP + 5-Phospho-alpha-D-ribose 1-diphosphate (R01049, EC 2.7.6.1). Catalysed by ribose-phosphate pyrophosphokinase: KFF03_04780, KFF03_13285.
- D-Fructose 1,6-bisphosphate => D-Fructose 6-phosphate. D-Fructose 1,6-bisphosphate + H2O <=> D-Fructose 6-phosphate + Orthophosphate (R00762, EC 3.1.3.11). Catalysed by fructose-1,6-bisphosphatase I: KFF03_13180.
- alpha-D-Glucose 6-phosphate <=> beta-D-Fructose 6-phosphate (R02740, EC 5.3.1.9). Catalysed by glucose-6-phosphate isomerase: pgi.
- alpha-D-Ribose 1-phosphate <=> D-Ribose 5-phosphate (R01057, EC 5.4.2.2). Catalysed by phosphoglucomutase: pgm (KFF03_12065); phosphomannomutase / phosphoglucomutase: KFF03_02160.

## Modules complete in this genome
- PRPP biosynthesis, ribose-5P => PRPP (M00005)
- Pentose phosphate pathway, non-oxidative phase, fructose-6P => ribose-5P (M00007)
- Entner-Doudoroff pathway, glucose-6P => glyceraldehyde-3P + pyruvate (M00008)
